Protein lipoylation via exogenous pathway in Liquorilactobacillus capillatus DSM 19910

Class: Protein modification. Proteins placed by automatic annotation (unreviewed entries).

Sub-pathway: protein N(6)-(lipoyl)lysine from lipoate
Step 1 of 2: lipoate--protein ligase (EC 6.3.1.20). Genes: FC81_GL000923 (A0A0R1M2F5), FC81_GL000921 (A0A0R1M2J4), FC81_GL001113 (A0A0R1MC65)
  L-lysyl-[lipoyl-carrier protein] + (R)-lipoate + ATP = N(6)-[(R)-lipoyl]-L-lysyl-[lipoyl-carrier protein] + AMP + diphosphate + H(+) [RHEA:49288]
